Target: Krtap10-10
Organism: Mus musculus (translated from human by orthology)
Identifier: A0A1W2P7T6

Regulation collected from pathway and interaction resources:
1. Foxp3 (Forkhead box protein P3) regulates transcription of Krtap10-10 [HTRIdb; PMID 20554955]
2. Binding partners, no direction known: AI593442 [HuRI, IntAct; PMID 25416956, 32296183]; Adamtsl3 [HuRI, IntAct; PMID 25416956, 32296183]; Adamtsl4 [HuRI, IntAct; PMID 25416956, 32296183]; Aldh3b1 [HuRI, InnateDB, IntAct; PMID 25416956, 32296183]; Bex1 [HuRI, IntAct; PMID 25416956, 32296183]; Bex2 [HuRI, IntAct; PMID 25416956, 32296183]; Bmp7 [HuRI, InnateDB; PMID 25416956]; Carhsp1 [HuRI, IntAct; PMID 25416956, 32296183]; Catsper1 [HuRI, IntAct; PMID 25416956, 32296183]; Chic2 [HuRI, IntAct; PMID 25416956, 32296183]; Chrd [HuRI, IntAct; PMID 25416956, 32296183]; Chrng [HINT, HuRI, IntAct; PMID 25910212, 25416956, 29892012, 32296183]; Cnnm3 [HuRI, IntAct; PMID 25416956, 32296183]; Col8a1 [HuRI, IntAct; PMID 25416956, 32296183]; Crct1 [HuRI, IntAct; PMID 25416956, 32296183]; Creb5 [HuRI, IntAct; PMID 25416956, 32296183]; Ddx6 [HuRI, IntAct; PMID 25416956, 32296183]; Dhrs1 [HuRI, IntAct; PMID 25416956, 32296183]; Dhx57 [HuRI, IntAct; PMID 25416956, 32296183]; Dmrt3 [HuRI, IntAct; PMID 25416956, 32296183]; Dock2 [HuRI, IntAct; PMID 25416956, 32296183]; Fars2 [HuRI, IntAct; PMID 25416956, 32296183]; Fbxw5 [HuRI, IntAct; PMID 25416956, 32296183]; Glrx3 [HuRI, IntAct; PMID 25416956, 32296183]; Gm14444 [HuRI, IntAct; PMID 25416956, 32296183]; Gm38119 [HuRI, IntAct; PMID 25416956, 29892012, 32296183]; Hhex [HuRI, IntAct; PMID 25416956, 32296183]; Hoxa1 [HuRI, IntAct; PMID 25416956, 32296183]; Hpcal1 [HuRI, IntAct; PMID 25416956, 32296183]; Hsd3b7 [HuRI, IntAct; PMID 25416956, 32296183]
3. Binding partners, no direction known: Igsf8 [HuRI, IntAct; PMID 25416956, 32296183]; Josd1 [HuRI, IntAct; PMID 25416956, 32296183]; Klhl38 [HuRI, IntAct; PMID 25416956, 32296183]; Krt20 [HuRI, IntAct; PMID 25416956, 32296183]; Krtap10-10 [HuRI, IntAct; PMID 25416956, 32296183]; Krtap10-20 [HuRI, IntAct; PMID 25416956, 32296183]; Krtap10-21 [HuRI, IntAct; PMID 25416956, 32296183]; Krtap10-22 [HuRI, IntAct; PMID 25416956, 32296183]; Krtap10-23 [HuRI, IntAct; PMID 25416956, 32296183]; Krtap10-24 [HuRI, IntAct; PMID 25416956, 32296183]; Krtap10-25 [HuRI, IntAct; PMID 25416956, 32296183]; Krtap10-26 [HuRI, IntAct; PMID 25416956, 32296183]; Krtap10-27 [HuRI, IntAct; PMID 25416956, 32296183]; Krtap10-28 [HuRI, IntAct; PMID 25416956, 32296183]; Krtap10-29 [HuRI, IntAct; PMID 25416956, 32296183]; Krtap10-30 [HuRI, IntAct; PMID 25416956, 32296183]; Krtap10-31 [HuRI, IntAct; PMID 25416956, 32296183]; Krtap10-32 [HuRI, IntAct; PMID 25416956, 32296183]; Krtap10-33 [HuRI, IntAct; PMID 25416956, 32296183]; Krtap10-34 [HuRI, IntAct; PMID 25416956, 32296183]; Krtap10-4 [HuRI, IntAct; PMID 25416956, 32296183]; Krtap12-1 [HuRI, IntAct; PMID 25416956, 32296183]; Krtap12-20 [HuRI, IntAct; PMID 25416956, 32296183]; Krtap12-21 [HuRI, IntAct; PMID 25416956, 32296183]; Krtap12-22 [HuRI, IntAct; PMID 25416956, 32296183]; Krtap12-23 [HuRI, IntAct; PMID 25416956, 32296183]; Krtap3-2 [HuRI, IntAct; PMID 25416956, 32296183]; Krtap4-13 [HuRI, IntAct; PMID 25416956, 32296183]; Krtap4-2 [HuRI, IntAct; PMID 25416956, 32296183]; Krtap4-24 [HuRI, IntAct; PMID 25416956, 32296183]
4. Binding partners, no direction known: Krtap4-25 [HuRI, IntAct; PMID 25416956, 32296183]; Krtap4-26 [HuRI, IntAct; PMID 25416956, 32296183]; Krtap4-6 [HuRI, IntAct; PMID 25416956, 32296183]; Krtap4-7 [HuRI, IntAct; PMID 25416956, 32296183]; Krtap5-20 [HuRI, IntAct; PMID 25416956, 32296183]; Krtap5-21 [HuRI, IntAct; PMID 25416956, 32296183]; Krtap5-24 [HuRI, IntAct; PMID 25416956, 32296183]; Krtap5-25 [HuRI, IntAct; PMID 25416956, 32296183]; Krtap5-4 [HuRI, IntAct; PMID 25416956, 32296183]; Krtap5-5 [HuRI, IntAct; PMID 25416956, 32296183]; Krtap9-1 [HuRI, IntAct; PMID 25416956, 32296183]; Krtap9-20 [HuRI, IntAct; PMID 25416956, 32296183]; Krtap9-21 [HuRI, IntAct; PMID 25416956, 32296183]; Krtap9-22 [HuRI, IntAct; PMID 25416956, 32296183]; Lce1a1 [HuRI, IntAct; PMID 25416956, 29892012, 32296183]; Lce1a2 [HuRI, IntAct; PMID 25416956, 29892012, 32296183]; Lce1b [HuRI, IntAct; PMID 25416956, 29892012, 32296183]; Lce1c [HuRI, IntAct; PMID 25416956, 29892012, 32296183]; Lce1d [HuRI, IntAct; PMID 25416956, 29892012, 32296183]; Lce1e [HuRI, IntAct; PMID 25416956, 29892012, 32296183]; Lce1f [HuRI, IntAct; PMID 25416956, 29892012, 32296183]; Lce1g [HuRI, IntAct; PMID 25416956, 29892012, 32296183]; Lce1i [HuRI, IntAct; PMID 25416956, 29892012, 32296183]; Lce1k [HuRI, IntAct; PMID 25416956, 29892012, 32296183]; Lce1l [HuRI, IntAct; PMID 25416956, 29892012, 32296183]; Lce3a [HuRI, IntAct; PMID 25416956, 32296183]; Lce3b [HuRI, IntAct; PMID 25416956, 32296183]; Lce3c [HuRI, IntAct; PMID 25416956, 32296183]; Lce3d [HuRI, IntAct; PMID 25416956, 32296183]; Lce3e [HuRI, IntAct; PMID 25416956, 32296183]
5. Binding partners, no direction known: Lce3f [HuRI, IntAct; PMID 25416956, 32296183]; Mapkbp1 [HuRI, IntAct; PMID 25416956, 32296183]; Meox2 [HuRI, IntAct; PMID 25416956]; Mxi1 [HuRI, IntAct; PMID 25416956, 32296183]; Naxd [HuRI, IntAct; PMID 25416956, 32296183]; Npdc1 [HuRI, IntAct; PMID 25416956, 32296183]; Nufip2 [HuRI, IntAct; PMID 25416956, 32296183]; Otx1 [HuRI, IntAct; PMID 25416956, 32296183]; Prkab2 [HuRI, IntAct; PMID 25416956, 32296183]; Prpf31 [HINT, HuRI, IntAct; PMID 25910212, 25416956, 32296183]; Prr13 [HuRI, IntAct; PMID 25416956, 32296183]; Ptpmt1 [HuRI, IntAct; PMID 25416956, 32296183]; Scnm1 [HuRI, IntAct; PMID 25416956, 32296183]; Slc23a1 [HuRI, IntAct; PMID 25416956, 29892012]; Slc6a20a [HuRI, IntAct; PMID 25416956, 32296183]; Smcp [HuRI, IntAct; PMID 25416956, 32296183]; Spry1 [HuRI, IntAct; PMID 25416956, 32296183]; Stk16 [HuRI, IntAct; PMID 25416956, 32296183]; Susd6 [HuRI, IntAct; PMID 25416956, 32296183]; Thap7 [HuRI, IntAct; PMID 25416956, 32296183]; Tle5 [HuRI, InnateDB; PMID 25416956]; Utp23 [HuRI, IntAct; PMID 25416956, 32296183]; Uxt [HuRI, IntAct; PMID 25416956, 32296183]; Wif1 [HuRI, IntAct; PMID 25416956, 32296183]; Zbtb24 [HuRI, IntAct; PMID 25416956, 32296183]; Zbtb9 [HuRI, IntAct; PMID 25416956, 32296183]; Znf473 [HuRI, IntAct; PMID 25416956, 32296183]; Zscan21 [HuRI, IntAct; PMID 25416956, 32296183]